L-threonine degradation via propanoate pathway in Oceanobacillus iheyensis HTE831

Class: Amino-acid degradation. Proteins placed by automatic annotation (unreviewed entries).

Sub-pathway: propanoate from L-threonine
Step 1 of 4: threonine ammonia-lyase (EC 4.3.1.19). Genes: OB2616 (Q8EN71)
  L-threonine = 2-oxobutanoate + NH4(+) [RHEA:22108]
